A KEGG organism pathway
Organism: Hyphomicrobium sp. MC1 (Prokaryotes > Bacteria > Alphaproteobacteria > Hyphomicrobium)
Projected from a reference pathway through KEGG orthologs, so not all of it need apply to this organism.

Reaction sequence 1:
(1) Propanoyl-CoA => (S)-Methylmalonyl-CoA. ATP + Propanoyl-CoA + HCO3- <=> ADP + Orthophosphate + (S)-Methylmalonyl-CoA (R01859, EC 6.4.1.3). Catalysed by propionyl-CoA carboxylase alpha subunit: pccA (HYPMC_1183); propionyl-CoA carboxylase beta subunit: pccB (HYPMC_2533).
(2) (S)-Methylmalonyl-CoA => (R)-Methylmalonyl-CoA. (R)-Methylmalonyl-CoA <=> (S)-Methylmalonyl-CoA (R02765, EC 5.1.99.1). Catalysed by methylmalonyl-CoA/ethylmalonyl-CoA epimerase: epi (HYPMC_2882).
(3) (R)-Methylmalonyl-CoA <=> Succinyl-CoA (R00833, EC 5.4.99.2). Catalysed by methylmalonyl-CoA mutase: mutA (HYPMC_0886), mcmA (HYPMC_0878).

Reaction sequence 2 (genes listed for only part of it):
(1) Acetyl-CoA => Acetoacetyl-CoA. 2 Acetyl-CoA <=> CoA + Acetoacetyl-CoA (R00238, EC 2.3.1.9). Catalysed by acetyl-CoA C-acetyltransferase: HYPMC_2195, phaA (HYPMC_4080), phaA (HYPMC_4284).
(2) Acetoacetyl-CoA => (R)-3-Hydroxybutanoyl-CoA. (R)-3-Hydroxybutanoyl-CoA + NADP+ <=> Acetoacetyl-CoA + NADPH + H+ (R01977, EC 1.1.1.36). Catalysed by acetoacetyl-CoA reductase: phaB (HYPMC_4079).
(3) (R)-3-Hydroxybutanoyl-CoA => Crotonoyl-CoA. (R)-3-Hydroxybutanoyl-CoA <=> Crotonoyl-CoA + H2O (R03027, EC 4.2.1.55). Catalysed by 3-hydroxybutyryl-CoA dehydratase: HYPMC_3849, HYPMC_4041.
(4) Crotonoyl-CoA => (2S)-Ethylmalonyl-CoA. (2S)-Ethylmalonyl-CoA + NADP+ <=> Crotonoyl-CoA + CO2 + NADPH + H+ (R09291, EC 1.3.1.85). Catalysed by crotonyl-CoA carboxylase/reductase: ccr (HYPMC_0098).
(5) (2S)-Ethylmalonyl-CoA <=> (2R)-Ethylmalonyl-CoA (R09979, EC 5.1.99.1). Catalysed by methylmalonyl-CoA/ethylmalonyl-CoA epimerase: epi.
(6) (2R)-Ethylmalonyl-CoA <=> (2S)-Methylsuccinyl-CoA (R09292, EC 5.4.99.63). Catalysed by ethylmalonyl-CoA mutase: ecm (HYPMC_0095).
(7) (2S)-Methylsuccinyl-CoA => 2-Methylfumaryl-CoA. (2S)-Methylsuccinyl-CoA + Electron-transferring flavoprotein <=> 2-Methylfumaryl-CoA + Reduced electron-transferring flavoprotein (R09293, EC 1.3.8.12). Catalysed by (2S)-methylsuccinyl-CoA dehydrogenase: msd (HYPMC_0100).
(8) 2-Methylfumaryl-CoA => L-erythro-3-Methylmalyl-CoA. L-erythro-3-Methylmalyl-CoA <=> 2-Methylfumaryl-CoA + H2O (R05076, EC 4.2.1.148). Catalysed by 2-methylfumaryl-CoA hydratase: meaC (HYPMC_4595).
(9) L-erythro-3-Methylmalyl-CoA => Propanoyl-CoA + Glyoxylate. Propanoyl-CoA + Glyoxylate <=> L-erythro-3-Methylmalyl-CoA (R00934, EC 4.1.3.24). Catalysed by malyl-CoA/(S)-citramalyl-CoA lyase: HYPMC_1941, mcl (HYPMC_4395).
(10) Glyoxylate <=> L-Malyl-CoA. L-Malyl-CoA <=> Acetyl-CoA + Glyoxylate (R00473, EC 4.1.3.24). Catalysed by malyl-CoA/(S)-citramalyl-CoA lyase: HYPMC_1941, mcl.
(11) L-Malyl-CoA => (S)-Malate. Reaction R10612. No gene is listed for this step.
(12) From the product of step 9: Propanoyl-CoA => (S)-Methylmalonyl-CoA. Reaction R01859 (pccA, pccB), as in step 1 of reaction sequence 1.
(13) (S)-Methylmalonyl-CoA => (R)-Methylmalonyl-CoA. Reaction R02765 (epi), as in step 2 of reaction sequence 1.
(14) (R)-Methylmalonyl-CoA => Succinyl-CoA. Reaction R00833 (mutA, mcmA), as in step 3 of reaction sequence 1.

Reaction sequence 3 (genes listed for only part of it):
(1) Oxaloacetate + Acetyl-CoA <=> Citrate. Citrate + CoA <=> Acetyl-CoA + H2O + Oxaloacetate (R00351, EC 2.3.3.1). Catalysed by citrate synthase: gltA (HYPMC_2859).
(2) Citrate <=> cis-Aconitate. Citrate <=> cis-Aconitate + H2O (R01325, EC 4.2.1.3). Catalysed by aconitate hydratase: acnA (HYPMC_4584).
(3) cis-Aconitate <=> Isocitrate. Isocitrate <=> cis-Aconitate + H2O (R01900, EC 4.2.1.3). Catalysed by aconitate hydratase: acnA.
(4) Isocitrate => Oxalosuccinate. Isocitrate + NADP+ <=> Oxalosuccinate + NADPH + H+ (R01899, EC 1.1.1.42). Catalysed by isocitrate dehydrogenase: icd (HYPMC_1404).
(5) Oxalosuccinate => 2-Oxoglutarate. Oxalosuccinate <=> 2-Oxoglutarate + CO2 (R00268, EC 1.1.1.42). Catalysed by isocitrate dehydrogenase: icd.
(6) 2-Oxoglutarate => L-Glutamate. L-Glutamate + NADP+ + H2O <=> 2-Oxoglutarate + Ammonia + NADPH + H+ (R00248, EC 1.4.1.3). Catalysed by glutamate dehydrogenase (NAD(P)+): gdhA (HYPMC_0419).
(7) L-Glutamate => L-threo-3-Methylaspartate. Reaction R00262. No gene is listed for this step.
(8) L-threo-3-Methylaspartate => Mesaconate. Reaction R03696. No gene is listed for this step.
(9) Mesaconate => 2-Methylfumaryl-CoA. Reaction R10904. No gene is listed for this step.
(10) 2-Methylfumaryl-CoA => L-erythro-3-Methylmalyl-CoA. Reaction R05076 (meaC), as in step 8 of reaction sequence 2.
(11) L-erythro-3-Methylmalyl-CoA => Glyoxylate. Reaction R00934 (HYPMC_1941, mcl), as in step 9 of reaction sequence 2.
(12) Glyoxylate + Acetyl-CoA <=> L-Malyl-CoA. Reaction R00473 (HYPMC_1941, mcl), as in step 10 of reaction sequence 2.
(13) L-Malyl-CoA => (S)-Malate. Reaction R10612. No gene is listed for this step.
(14) (S)-Malate <=> Oxaloacetate. (S)-Malate + NAD+ <=> Oxaloacetate + NADH + H+ (R00342, EC 1.1.1.37). Catalysed by malate dehydrogenase: mdh (HYPMC_4529).

Further reactions:
- 2-Phosphoglycolate => Glycolate. 2-Phosphoglycolate + H2O <=> Glycolate + Orthophosphate (R01334, EC 3.1.3.18). Catalysed by phosphoglycolate phosphatase: HYPMC_1326, HYPMC_3933, HYPMC_2222, HYPMC_2539.
- Glycolate + Oxygen <=> Glyoxylate + Hydrogen peroxide (R00475, EC 1.1.3.15). Catalysed by glycolate dehydrogenase FAD-linked subunit: HYPMC_3817; glycolate dehydrogenase FAD-binding subunit: HYPMC_3816; glycolate dehydrogenase iron-sulfur subunit: glcF (HYPMC_3815).
- Hydrogen peroxide => Oxygen. 2 Hydrogen peroxide <=> Oxygen + 2 H2O (R00009, EC 1.11.1.6). Catalysed by catalase: katA (HYPMC_0923), HYPMC_1555, HYPMC_3862.
- Glyoxylate + L-Glutamate => 2-Oxoglutarate + Glycine. Glycine + 2-Oxoglutarate <=> Glyoxylate + L-Glutamate (R00372, EC 2.6.1.44). Catalysed by alanine-glyoxylate transaminase / serine-glyoxylate transaminase / serine-pyruvate transaminase: sga (HYPMC_3870), sga (HYPMC_4396).
- Glyoxylate => Glycine. L-Alanine + Glyoxylate <=> Pyruvate + Glycine (R00369, EC 2.6.1.44). Catalysed by alanine-glyoxylate transaminase / serine-glyoxylate transaminase / serine-pyruvate transaminase: sga.
- Glycine => L-Serine. 5,10-Methylenetetrahydrofolate + Glycine + H2O <=> Tetrahydrofolate + L-Serine (R00945, EC 2.1.2.1). Catalysed by glycine hydroxymethyltransferase: glyA (HYPMC_2776).
- L-Serine + Glyoxylate <=> Hydroxypyruvate + Glycine (R00588, EC 2.6.1.45). Catalysed by alanine-glyoxylate transaminase / serine-glyoxylate transaminase / serine-pyruvate transaminase: sga.
- Hydroxypyruvate => D-Glycerate. D-Glycerate + NAD+ <=> Hydroxypyruvate + NADH + H+ (R01388, EC 1.1.1.26). Catalysed by glyoxylate reductase: HYPMC_4751, HYPMC_3376.
- Glycine => Ammonia. Glycine + Tetrahydrofolate + NAD+ <=> 5,10-Methylenetetrahydrofolate + Ammonia + CO2 + NADH + H+ (R01221, EC 1.4.1.27). Catalysed by dihydrolipoyl dehydrogenase: lpdA (HYPMC_0538), lpd (HYPMC_4522); glycine cleavage system T protein (aminomethyltransferase): HYPMC_2734, HYPMC_2736; glycine cleavage system H protein: HYPMC_2236.
- Oxalate => Formate. Oxalate <=> Formate + CO2 (R00522, EC 4.1.1.2). Catalysed by oxalate decarboxylase: oxdD (HYPMC_0670).
- Formate <=> CO2. Formate + NAD+ <=> H+ + CO2 + NADH (R00519, EC 1.17.1.9). Catalysed by formate dehydrogenase: fdh (HYPMC_2719); formate dehydrogenase major subunit: fdh2A (HYPMC_0975), HYPMC_2921, fdoG (HYPMC_2922); formate dehydrogenase iron-sulfur subunit: fdh2B (HYPMC_0976), fdoH (HYPMC_2923); formate dehydrogenase subunit delta: HYPMC_0973; formate dehydrogenase subunit gamma: fdsG (HYPMC_0977), fdoI (HYPMC_2924).
- Oxalate => Oxalyl-CoA. ATP + Oxalate + CoA <=> AMP + Diphosphate + Oxalyl-CoA (R01558, EC 6.2.1.8). Catalysed by oxalate---CoA ligase: HYPMC_4898.
- (S)-Malate => L-Malyl-CoA. ATP + (S)-Malate + CoA <=> ADP + Orthophosphate + L-Malyl-CoA (R01256, EC 6.2.1.9). Catalysed by malate-CoA ligase subunit alpha: mtkB (HYPMC_4393); malate-CoA ligase subunit beta: mtkA (HYPMC_4394).
- Glycolate => Glyoxylate. Glycolate + Acceptor <=> Glyoxylate + Reduced acceptor (R00476, EC 1.1.99.14). Catalysed by glycolate dehydrogenase FAD-linked subunit: HYPMC_3817; glycolate dehydrogenase FAD-binding subunit: HYPMC_3816; glycolate dehydrogenase iron-sulfur subunit: glcF.
- Glycolate <=> Glyoxylate. Glycolate + NAD+ <=> Glyoxylate + NADH + H+ (R00717, EC 1.1.1.26). Catalysed by glyoxylate reductase: HYPMC_4751, HYPMC_3376.
- L-Glutamate => L-Glutamine. ATP + L-Glutamate + Ammonia <=> ADP + Orthophosphate + L-Glutamine (R00253, EC 6.3.1.2). Catalysed by glutamine synthetase: glnA (HYPMC_1290), HYPMC_3917, HYPMC_1569, HYPMC_2754, HYPMC_3056, glnII (HYPMC_3118).
- Hydroxypyruvate <=> 2-Hydroxy-3-oxopropanoate (R01394, EC 5.3.1.22). Catalysed by hydroxypyruvate isomerase: hyi (HYPMC_0722).
- D-Glycerate => 2-Phospho-D-glycerate. D-Glycerate + ATP <=> 2-Phospho-D-glycerate + ADP (R08572, EC 2.7.1.165). Catalysed by glycerate 2-kinase: gck (HYPMC_0762).
- Acetate => Acetyl-CoA. ATP + Acetate + CoA <=> AMP + Diphosphate + Acetyl-CoA (R00235, EC 6.2.1.1). Catalysed by acetyl-CoA synthetase: acs (HYPMC_4808), HYPMC_1937.
- N-Formylderivatives => Formate. Formamide + H2O <=> Formate + Ammonia (R00524, EC 3.5.1.49). Catalysed by formamidase: fmdA (HYPMC_1552).
- N-Formylderivatives => Formate. 10-Formyltetrahydrofolate + H2O <=> Formate + Tetrahydrofolate (R00944, EC 3.5.1.10). Catalysed by formyltetrahydrofolate deformylase: purU (HYPMC_2267).

This pathway is Glyoxylate and dicarboxylate metabolism - Hyphomicrobium sp. MC1.
KEGG pathway hmc00630
Class: Metabolism > Carbohydrate metabolism

Modules complete in this genome:
- Propanoyl-CoA metabolism, propanoyl-CoA => succinyl-CoA (M00741)
